# Cell wall organisation > hemicellulose > xylan > biosynthesis > xylosyltransferase activities

Organism: Physcomitrium patens
Source: MapMan bin assignment (MapMan store resource 542)

Cell wall organisation > hemicellulose > xylan > biosynthesis > xylosyltransferase activities > xylosyltransferase (IRX9) (2):
pp3c13_8430v3.1, pp3c3_3400v3.1

Cell wall organisation > hemicellulose > xylan > biosynthesis > xylosyltransferase activities > xylosyltransferase (IRX10) (1):
pp3c2_6740v3.1

Cell wall organisation > hemicellulose > xylan > biosynthesis > xylosyltransferase activities > xylosyltransferase (IRX14) (3):
- pp3c15_16210v3.1
- pp3c18_10000v3.1
- pp3c9_16190v3.1

Identifier: 21.2.2.1.3
Parent bin: Cell wall organisation > hemicellulose > xylan > biosynthesis
Child terms with annotated genes: Cell wall organisation > hemicellulose > xylan > biosynthesis > xylosyltransferase activities > xylosyltransferase (IRX9) (2); Cell wall organisation > hemicellulose > xylan > biosynthesis > xylosyltransferase activities > xylosyltransferase (IRX10) (1); Cell wall organisation > hemicellulose > xylan > biosynthesis > xylosyltransferase activities > xylosyltransferase (IRX14) (3)
